Vitamin B6 metabolism in Enterobacter cloacae GGT036
Subsystem of AGORA2 Enterobacter cloacae GGT036, a genome-scale metabolic model of Enterobacter cloacae GGT036, version 2.01. It holds 13 reactions and 13 genes.

1. Erythrose 4-phosphate dehydrogenase (E4PD), EC 1.2.1.72
   D-Erythrose 4-phosphate + H2O + NAD+ ⇌ 4-Phospho-D-erythronate + 2 H+ + NADH  (cytosol)
   Genes: (Enterobacter_cloacae_GGT036__.RAST.CDS.1750 or Enterobacter_cloacae_GGT036__.RAST.CDS.2699 or Enterobacter_cloacae_GGT036__.RAST.CDS.2112) or Enterobacter_cloacae_GGT036__.RAST.CDS.3734

2. Erythronate 4-phosphate (4per) dehydrogenase (PERD), EC 1.1.1.290
   4-Phospho-D-erythronate + NAD+ ⇌ H+ + NADH + 2-Oxo-3-hydroxy-4-phosphobutanoate  (cytosol)
   Genes: Enterobacter_cloacae_GGT036__.RAST.CDS.3243

3. O-Phospho-4-hydroxy-L-threonine:2-oxoglutarate aminotransferase (OHPBAT), EC 2.6.1.52
   L-glutamate + 2-Oxo-3-hydroxy-4-phosphobutanoate ⇌ 2-Oxoglutarate + O-Phospho-4-hydroxy-L-threonine  (cytosol)
   Genes: Enterobacter_cloacae_GGT036__.RAST.CDS.1498

4. 4-Hydroxy-L-threonine synthase (4HTHRS), EC 4.2.3.1
   H2O + O-Phospho-4-hydroxy-L-threonine → 4-Hydroxy-L-threonine + phosphate  (cytosol)
   Genes: Enterobacter_cloacae_GGT036__.RAST.CDS.666

5. NAD-dependent threonine 4-phosphate dehydrogenase (PHTHRDH), EC 1.1.1.262
   NAD+ + O-Phospho-4-hydroxy-L-threonine ⇌ 2-Amino-3-oxo-4-phosphonooxybutyrate + H+ + NADH  (cytosol)
   Genes: Enterobacter_cloacae_GGT036__.RAST.CDS.697 or Enterobacter_cloacae_GGT036__.RAST.CDS.2190

6. pyridoxine 5-phosphate synthase (PDX5PSYN), EC 2.6.99.2
   3-Amino-2-oxopropyl phosphate + 1-deoxy-D-xylulose 5-phosphate → 2 H2O + H+ + Pyridoxine 5-phosphate + phosphate  (cytosol)
   Genes: Enterobacter_cloacae_GGT036__.RAST.CDS.3416

7. Pyridoxine 5-Phosphate Oxidase (PDX5PO), EC 1.4.3.5
   O2 + Pyridoxine 5-phosphate → Hydrogen peroxide + Pyridoxal 5-phosphate  (cytosol)
   Genes: Enterobacter_cloacae_GGT036__.RAST.CDS.1907

8. pyridoxine 5-phosphate oxidase (anaerboic (PDX5PO2), EC 1.4.3.5
   NAD+ + Pyridoxine 5-phosphate → H+ + NADH + Pyridoxal 5-phosphate  (cytosol)

9. Pyridoxine biosynthesis glutamine amidotransferase (PLPS), EC 2.4.2.-
   Glyceraldehyde 3-phosphate + L-glutamine + D-ribulose 5-phosphate(2-) → L-glutamate + 3 H2O + H+ + phosphate + Pyridoxal 5-phosphate  (cytosol)

10. Pyridoxamine Kinase (PYDAMK), EC 2.7.1.35
   ATP + Pyridoxamine → ADP + H+ + Pyridoxamine 5-phosphate  (cytosol)
   Genes: Enterobacter_cloacae_GGT036__.RAST.CDS.1909 or Enterobacter_cloacae_GGT036__.RAST.CDS.3294

11. Pyridoxamine 5-Phosphate Oxidase (PYAM5POr), EC 1.4.3.5
   H2O + O2 + Pyridoxamine 5-phosphate → Hydrogen peroxide + Ammonium + Pyridoxal 5-phosphate  (cytosol)
   Genes: Enterobacter_cloacae_GGT036__.RAST.CDS.1907

12. Pyridoxal Kinase (PYDXK), EC 2.7.1.35
   ATP + Pyridoxal → ADP + H+ + Pyridoxal 5-phosphate  (cytosol)
   Genes: Enterobacter_cloacae_GGT036__.RAST.CDS.1909 or Enterobacter_cloacae_GGT036__.RAST.CDS.3294

13. Pyridoxine Kinase (PYDXNK), EC 2.7.1.35
   ATP + Pyridoxine → ADP + H+ + Pyridoxine 5-phosphate  (cytosol)
   Genes: Enterobacter_cloacae_GGT036__.RAST.CDS.1909 or Enterobacter_cloacae_GGT036__.RAST.CDS.3294

Genes: Enterobacter_cloacae_GGT036__.RAST.CDS.666, Enterobacter_cloacae_GGT036__.RAST.CDS.1750, Enterobacter_cloacae_GGT036__.RAST.CDS.2699, Enterobacter_cloacae_GGT036__.RAST.CDS.2112, Enterobacter_cloacae_GGT036__.RAST.CDS.3734, Enterobacter_cloacae_GGT036__.RAST.CDS.1498, Enterobacter_cloacae_GGT036__.RAST.CDS.1907, Enterobacter_cloacae_GGT036__.RAST.CDS.3416, Enterobacter_cloacae_GGT036__.RAST.CDS.3243, Enterobacter_cloacae_GGT036__.RAST.CDS.697, Enterobacter_cloacae_GGT036__.RAST.CDS.2190, Enterobacter_cloacae_GGT036__.RAST.CDS.1909, Enterobacter_cloacae_GGT036__.RAST.CDS.3294